N-acetylmuramate degradation in Lactobacillus porci

Class: Amino-sugar metabolism. Proteins placed by automatic annotation (unreviewed entries).

Member: N-acetylmuramic acid 6-phosphate etherase (EC 4.2.1.126). Genes: murQ (FYJ62_10150, A0A6A8MGP3)
  N-acetyl-D-muramate 6-phosphate + H2O = N-acetyl-D-glucosamine 6-phosphate + (R)-lactate [RHEA:26410]
